Pathway: Ascorbate and aldarate metabolism - Pasteurella multocida ATCC 43137
KEGG pathway pmul00053
Organism: Pasteurella multocida ATCC 43137 (Prokaryotes > Bacteria > other Gammaproteobacteria > Pasteurella)
The steps and any description are KEGG's general ones. This genome's genes are matched to them by orthology.
Class: Metabolism > Carbohydrate metabolism

Ascorbate degradation, ascorbate => D-xylulose-5P (module M00550, complete in this genome):
1) Ascorbate => L-Ascorbate 6-phosphate. Protein N(pi)-phospho-L-histidine + Ascorbate <=> Protein histidine + L-Ascorbate 6-phosphate (R07671, EC 2.7.1.194). Catalysed by ascorbate PTS system EIIA or EIIAB component: ulaC (DR93_1601); ascorbate PTS system EIIB component: ulaA (DR93_1600).
2) L-Ascorbate 6-phosphate => 3-Dehydro-L-gulonate 6-phosphate. L-Ascorbate 6-phosphate + H2O <=> 3-Dehydro-L-gulonate 6-phosphate (R07677, EC 3.1.1.-). Catalysed by L-ascorbate 6-phosphate lactonase: DR93_1599.
3) 3-Dehydro-L-gulonate 6-phosphate => L-Xylulose 5-phosphate. 3-Dehydro-L-gulonate 6-phosphate + H+ <=> L-Xylulose 5-phosphate + CO2 (R07125, EC 4.1.1.85). Catalysed by 3-dehydro-L-gulonate-6-phosphate decarboxylase: sgbH (DR93_1602), DR93_489.
4) L-Xylulose 5-phosphate => L-Ribulose 5-phosphate. L-Ribulose 5-phosphate <=> L-Xylulose 5-phosphate (R03244, EC 5.1.3.22). Catalysed by L-ribulose-5-phosphate 3-epimerase: DR93_488.
5) L-Ribulose 5-phosphate <=> D-Xylulose 5-phosphate (R05850, EC 5.1.3.4). Catalysed by L-ribulose-5-phosphate 4-epimerase: araD (DR93_487).

Further reactions:
- UDP-glucose => UDP-glucuronate. UDP-glucose + H2O + 2 NAD+ <=> UDP-glucuronate + 2 NADH + 2 H+ (R00286, EC 1.1.1.22). Catalysed by UDPglucose 6-dehydrogenase: DR93_1612.
- L-Gulonate <=> L-Gulono-1,4-lactone. L-Gulono-1,4-lactone + H2O <=> L-Gulonate (R02933, EC 3.1.1.17). Catalysed by gluconolactonase: DR93_491.
- 3-Dehydro-L-gulonate <=> (4R,5S)-4,5,6-Trihydroxy-2,3-dioxohexanoate. 3-Dehydro-L-gulonate + NAD+ <=> (4R,5S)-4,5,6-Trihydroxy-2,3-dioxohexanoate + NADH + H+ (R02637, EC 1.1.1.130). Catalysed by 3-dehydro-L-gulonate 2-dehydrogenase: dlgD (DR93_499).
- 3-Dehydro-L-gulonate <=> (4R,5S)-4,5,6-Trihydroxy-2,3-dioxohexanoate. 3-Dehydro-L-gulonate + NADP+ <=> (4R,5S)-4,5,6-Trihydroxy-2,3-dioxohexanoate + NADPH + H+ (R02639, EC 1.1.1.130). Catalysed by 3-dehydro-L-gulonate 2-dehydrogenase: dlgD.
- 3-Dehydro-L-gulonate => 3-Dehydro-L-gulonate 6-phosphate. 3-Dehydro-L-gulonate + ATP <=> 3-Dehydro-L-gulonate 6-phosphate + ADP (R07127, EC 2.7.1.53). Catalysed by L-xylulokinase: lyx (DR93_490).

Compounds on the reference map, across all species:
Pyruvate; 2-Oxoglutarate; UDP-glucose; Ascorbate; GDP-mannose; myo-Inositol; UDP-glucuronate; D-Glucuronate; D-Arabinose; D-Xylulose 5-phosphate; L-Arabinose; D-Galacturonate; 2,5-Dioxopentanoate; L-Arabinonate; D-Tagaturonate; UDP-D-galacturonate; 3-Dehydro-L-gulonate; D-Arabinono-1,4-lactone; 5-Dehydro-4-deoxy-D-glucarate; 2-Dehydro-3-deoxy-L-arabinonate; L-Gulonate; D-Glucarate; D-Arabinonate; D-Galactarate; L-Gulono-1,4-lactone; Monodehydroascorbate; L-Ribulose 5-phosphate; L-Arabinono-1,4-lactone; L-Galactono-1,4-lactone; 2-Hydroxy-3-oxopropanoate; Threonate; L-Galactose; GDP-L-galactose; D-Glucuronolactone; beta-D-Glucuronoside; 3-Dehydro-L-threonate; L-xylo-Hexulonolactone; L-Xylulose 5-phosphate; 2-Dehydro-3-deoxy-D-xylonate; 2-Dehydro-3-deoxy-D-glucarate; 1-Phospho-alpha-D-galacturonate; (4R,5S)-4,5,6-Trihydroxy-2,3-dioxohexanoate; D-Glucuronate 1-phosphate; L-Xylonate; L-Lyxonate; Dehydroascorbate; Dehydro-D-arabinono-1,4-lactone; 3-Dehydro-L-gulonate 6-phosphate; L-Gulose; L-Gulose 1-phosphate; GDP-L-gulose; beta-L-Galactose 1-phosphate; L-Galactonate; L-Ascorbate 6-phosphate; D-Galactaro-1,5-lactone; D-Galactaro-1,4-lactone; L-Galactono-1,5-lactone

Modules complete in this genome:
- Ascorbate degradation, ascorbate => D-xylulose-5P (M00550)

Related pathways:
- Citrate cycle (TCA cycle); Pentose and glucuronate interconversions; Fructose and mannose metabolism; Amino sugar and nucleotide sugar metabolism; Glyoxylate and dicarboxylate metabolism
